A KEGG organism pathway
Organism: Amycolatopsis acidiphila (Prokaryotes > Bacteria > Actinomycetota > Amycolatopsis)
The steps and any description are KEGG's general ones. This genome's genes are matched to them by orthology.

Reactions:
  L-Cysteate => Taurine. L-Cysteate <=> Taurine + CO2 (R01682, EC 4.1.1.15). Catalysed by glutamate decarboxylase: LWP59_36720.
  L-Glutamate => 2-Oxoglutarate. L-Glutamate + NAD+ + H2O <=> 2-Oxoglutarate + Ammonia + NADH + H+ (R00243, EC 1.4.1.2). Catalysed by glutamate dehydrogenase: LWP59_08465.
  Taurine => 5-L-Glutamyl-taurine. (5-L-Glutamyl)-peptide + Taurine <=> Peptide + 5-L-Glutamyl-taurine (R01687, EC 2.3.2.2). Catalysed by gamma-glutamyltranspeptidase / glutathione hydrolase: ggt (LWP59_10520), ggt (LWP59_16135), LWP59_18270, LWP59_21850.
  Taurine => Aminoacetaldehyde + Sulfite. Taurine + 2-Oxoglutarate + Oxygen <=> Sulfite + Aminoacetaldehyde + Succinate + CO2 (R05320, EC 1.14.11.17). Catalysed by taurine dioxygenase: LWP59_15880.
  L-Alanine <=> Pyruvate. L-Alanine + NAD+ + H2O <=> Pyruvate + Ammonia + NADH + H+ (R00396, EC 1.4.1.1). Catalysed by alanine dehydrogenase: ald (LWP59_33055).
  3-Sulfino-L-alanine => Hypotaurine. 3-Sulfino-L-alanine <=> Hypotaurine + CO2 (R02466, EC 4.1.1.15). Catalysed by glutamate decarboxylase: LWP59_36720.

The pathway described above: Taurine and hypotaurine metabolism - Amycolatopsis acidiphila
KEGG pathway aacd00430
Class: Metabolism > Metabolism of other amino acids
